A KEGG organism pathway
Organism: Brevundimonas vitis (Prokaryotes > Bacteria > Alphaproteobacteria > Brevundimonas)
Derived from the reference map by orthology, which does not show that the pathway is active here.

[Reactions]
- epsilon-Caprolactone => 6-Hydroxyhexanoic acid. epsilon-Caprolactone + H2O <=> 6-Hydroxyhexanoic acid (R03751, EC 3.1.1.17). Catalysed by gluconolactonase: JIP62_11085.
- 5-Carboxy-2-pentenoyl-CoA => (3S)-3-Hydroxyadipyl-CoA. 5-Carboxy-2-pentenoyl-CoA + H2O <=> (3S)-3-Hydroxyadipyl-CoA (R06942, EC 4.2.1.17). Catalysed by 3-hydroxyacyl-CoA dehydrogenase / enoyl-CoA hydratase / 3-hydroxybutyryl-CoA epimerase: JIP62_06825.
- (3S)-3-Hydroxyadipyl-CoA => 3-Oxoadipyl-CoA. (3S)-3-Hydroxyadipyl-CoA + NAD+ <=> 3-Oxoadipyl-CoA + NADH + H+ (R06941, EC 1.1.1.35). Catalysed by 3-hydroxyacyl-CoA dehydrogenase / enoyl-CoA hydratase / 3-hydroxybutyryl-CoA epimerase: JIP62_06825.

The pathway described above: Caprolactam degradation - Brevundimonas vitis
KEGG pathway bvit00930
Class: Metabolism > Xenobiotics biodegradation and metabolism
